A KEGG organism pathway
Organism: Richelia sinica (Prokaryotes > Bacteria > Cyanobacteriota > Richelia)
Genes are placed on KEGG's reference pathway by orthology. The organism may not use every step.
Only part of this genome's gene assignments is listed here.

## Reactions
- trans,trans-Farnesyl diphosphate => Presqualene diphosphate. 2 trans,trans-Farnesyl diphosphate <=> Diphosphate + Presqualene diphosphate (R00702, EC 2.5.1.21). Catalysed by farnesyl-diphosphate farnesyltransferase: B6N60_00366.
- Presqualene diphosphate => Squalene. Presqualene diphosphate + NADPH + H+ <=> Diphosphate + Squalene + NADP+ (R02872, EC 2.5.1.21). Catalysed by farnesyl-diphosphate farnesyltransferase: B6N60_00366.
- Squalene <=> Diploptene (R07322, EC 5.4.99.17). Catalysed by squalene-hopene/tetraprenyl-beta-curcumene cyclase: B6N60_02202.
- Squalene => Diplopterol. Squalene + H2O <=> Diplopterol (R07323, EC 4.2.1.129). Catalysed by squalene-hopene/tetraprenyl-beta-curcumene cyclase: B6N60_02202.

Name of this pathway: Sesquiterpenoid and triterpenoid biosynthesis - Richelia sinica
KEGG pathway rsin00909
Class: Metabolism > Metabolism of terpenoids and polyketides

Sesquiterpenoids (C15 terpenoids) are a group of terpenoids consisting of three isoprene units. They are derive from farnesyl diphosphate (FPP) and can be cyclized to produce various skeletal structures. Sesquiterpenoid biosynthesis begins with the loss of diphosphate from FPP under the action of sesquiterpene synthesis enzymes, generating an allylic cation that is highly susceptible to intramolecular attacks. Cyclization of the farnesyl cation may take place onto either of the remaining double bonds with the result that 6-, 10-, or 11-membered rings may be formed. Many sesquiterpenoids have been isolated from plants, fungi, marine organisms, and Streptomyces species. This map shows a few examples of acyclic and cyclic sesquiterpenoids.
